Organism: Asparagus officinalis. Proteins placed by automatic annotation (unreviewed entries).

Member: linoleate 13S-lipoxygenase (EC 1.13.11.12). Genes: A4U43_C01F2190 (A0A5P1FLR6)
  (9Z,12Z)-octadecadienoate + O2 = (13S)-hydroperoxy-(9Z,11E)-octadecadienoate [RHEA:22780]
  (9Z,12Z,15Z)-octadecatrienoate + O2 = (13S)-hydroperoxy-(9Z,11E,15Z)-octadecatrienoate [RHEA:34495]
Member: linoleate 9S-lipoxygenase (EC 1.13.11.58). Genes: A4U43_C10F2180 (A0A5P1E323)
  (9Z,12Z)-octadecadienoate + O2 = (9S)-hydroperoxy-(10E,12Z)-octadecadienoate [RHEA:30291]
Member: linoleate 13S-lipoxygenase (EC 1.13.11.12). Genes: A4U43_C01F2120 (A0A5P1FNL3)
  (9Z,12Z,15Z)-octadecatrienoate + O2 = (13S)-hydroperoxy-(9Z,11E,15Z)-octadecatrienoate [RHEA:34495]
  (9Z,12Z)-octadecadienoate + O2 = (13S)-hydroperoxy-(9Z,11E)-octadecadienoate [RHEA:22780]
Other members. Genes: A4U43_UnF9070 (A0A1R3L5T7), A4U43_C09F4760 (A0A5P1E755), A4U43_C03F3560 (A0A5P1F8U7), A4U43_C03F13300 (A0A5P1F9Q5)

Pathway: oxylipin biosynthesis (lipid metabolism) in Asparagus officinalis.
